Mrpl16
Organism: Rattus norvegicus (translated from human by orthology)
Evidence: text mining, prediction, high-throughput screens or automatic expansion of pathway diagrams; not curated as such by hand
Identifier: Q5M818
Protein name: Large ribosomal subunit protein uL16m

Text-mined or predicted regulation:
1. Transcription factors without a cited paper, each regulates transcription of Mrpl16: A0A8I5ZMQ8, E2f4, Ets1, Hnf4a [PAZAR, DoRothEA confidence D]; A6IQQ6 [ReMap, DoRothEA confidence D]; A6JL60 [ENCODE-proximal]